Organism: Oryza sativa ssp. japonica
Source: MapMan bin assignment (PLAZA 5.0)

Genes assigned to this bin (1):
- LOC4343342 (mitotic checkpoint serine/threonine-protein kinase BUB1)

MapMan bin: Cell cycle organisation > mitosis and meiosis > sister chromatid separation > spindle assembly checkpoint machinery > mitotic checkpoint kinase (BUB1)
Identifier: 13.3.4.5.1
Parent bin: Cell cycle organisation > mitosis and meiosis > sister chromatid separation > spindle assembly checkpoint machinery
